Pathway: beta-Lactam resistance - Capnocytophaga leadbetteri
KEGG pathway clk01501
Organism: Capnocytophaga leadbetteri (Prokaryotes > Bacteria > Bacteroidota > Capnocytophaga)
Derived from the reference map by orthology, which does not show that the pathway is active here.
Class: Human Diseases > Drug resistance: antimicrobial

The beta-lactam antibiotics are the most widely used group of antibiotics, which exert their effect by interfering with the structural crosslinking of peptidoglycans in bacterial cell walls. Over the past decades, a rapid increase in the number of beta-lactam-resistant clinical isolates is observed. Bacterial resistance to beta-lactam antibiotics can be achieved by any of the following strategies: producing inactivating enzymes called beta-lactamases, altering the beta-lactam targets of penicillin-binding proteins (PBPs), reducing transport of beta-lactams into the periplasmic space via changes in porins, and using the mechanisms for exclusion of beta-lactams by way of efflux pumps. Resistance may result from intrinsic properties of organisms, through gene mutations, and through plasmid- and transposon-specified genes.

Interactions and regulation (reference wiring, genes placed by orthology):
Key: -> activation, -| inhibition, => induced expression, =| repressed expression, --- binding, -+- dissociation, ..> indirect effect, -/- lost interaction, ... state change.
beta-Lactam antibiotics -| CGC53_03070 [mrcA]/CGC53_06900 [mrcA]; mrdA; CGC53_09090 [ftsI]; the complex of CGC53_08435 [acrB]/CGC53_10870 [acrB] + CGC53_08445 [acrA]/CGC53_10945 [acrA] + CGC53_00905 [tolC] group (CGC53_00905 [tolC], CGC53_01650 [tolC], CGC53_03155 [tolC], CGC53_07150 [tolC], CGC53_08440 [oprM])
beta-Lactam antibiotics -> CGC53_03605 [ampG] (indirect effect)
CGC53_03605 [ampG] -> CGC53_07980 [nagZ] (indirect effect)

Genes:
CGC53_03605: MFS transporter [K08218]
CGC53_07980: beta-N-acetylglucosaminidase [K01207; EC 3.2.1.52]
CGC53_04505: CfxA family class
CGC53_08445: efflux transporter periplasmic adaptor subunit [K03585]
CGC53_10945: efflux transporter periplasmic adaptor subunit [K03585]
CGC53_08435: hydrophobe/amphiphile efflux-1 family RND transporter [K18138]
CGC53_10870: acriflavin resistance protein [K18138]
CGC53_08440: hypothetical protein [K18139]
CGC53_00905: transporter [K12340]
CGC53_01650: transporter [K12340]
CGC53_03155: transporter [K12340]
CGC53_07150: transporter [K12340]
CGC53_03070: penicillin-binding protein [K05366; EC 2.4.99.28, 3.4.16.4]
CGC53_06900: penicillin-binding protein [K05366; EC 2.4.99.28, 3.4.16.4]
mrdA (CGC53_07510): penicillin-binding protein 2 [K05515; EC 3.4.16.4]
CGC53_09090: penicillin-binding protein [K03587; EC 3.4.16.4]

Related pathways:
Peptidoglycan biosynthesis
